A0A8I6ASS6
Organism: Rattus norvegicus (translated from human by orthology)
Modification: phosphorylation
Evidence: text mining, prediction, high-throughput screens or automatic expansion of pathway diagrams; not curated as such by hand; the effect may be indirect

Proteins and sites reported downstream:
Kdr: Tyr1171 [REACH; PMID 29248508]